Pathway: Fructose and mannose metabolism - Mycolicibacterium boenickei
KEGG pathway mbok00051
Organism: Mycolicibacterium boenickei (Prokaryotes > Bacteria > Actinomycetota > Mycolicibacterium)
Genes are placed on KEGG's reference pathway by orthology. The organism may not use every step.
Class: Metabolism > Carbohydrate metabolism

## GDP-Man biosynthesis, Fru-6P => GDP-Man (module M01000, complete in this genome)
1) D-Fructose 6-phosphate <=> D-Mannose 6-phosphate. D-Mannose 6-phosphate <=> D-Fructose 6-phosphate (R00772, EC 5.3.1.8). Catalysed by mannose-6-phosphate isomerase: manA (MBOE_55940).
2) D-Mannose 6-phosphate <=> D-Mannose 1-phosphate (R01818, EC 5.4.2.8). Catalysed by phosphomannomutase: manB (MBOE_55960), MBOE_56970.
3) D-Mannose 1-phosphate => GDP-mannose. GTP + D-Mannose 1-phosphate <=> Diphosphate + GDP-mannose (R00885, EC 2.7.7.13). Catalysed by mannose-1-phosphate guanylyltransferase: MBOE_56030.

## Further reactions
D-Fructose => D-Fructose 6-phosphate. ATP + D-Fructose <=> ADP + D-Fructose 6-phosphate (R00760, EC 2.7.1.4). Catalysed by fructokinase: MBOE_23890.
D-Fructose 6-phosphate => D-Fructose 1,6-bisphosphate. ATP + D-Fructose 6-phosphate <=> ADP + D-Fructose 1,6-bisphosphate (R00756, EC 2.7.1.11). Catalysed by ATP-dependent phosphofructokinase / diphosphate-dependent phosphofructokinase: pfkA (MBOE_51800).
D-Fructose 1,6-bisphosphate => D-Fructose 6-phosphate. D-Fructose 1,6-bisphosphate + H2O <=> D-Fructose 6-phosphate + Orthophosphate (R00762, EC 3.1.3.11). Catalysed by fructose-1,6-bisphosphatase II: glpX (MBOE_27160); fructose-bisphosphatase: MBOE_55320.
D-Fructose 6-phosphate <=> D-Fructose 1,6-bisphosphate. Diphosphate + D-Fructose 6-phosphate <=> Orthophosphate + D-Fructose 1,6-bisphosphate (R00764, EC 2.7.1.90). Catalysed by ATP-dependent phosphofructokinase / diphosphate-dependent phosphofructokinase: pfkA.
D-Fructose 1,6-bisphosphate <=> D-Glyceraldehyde 3-phosphate. D-Fructose 1,6-bisphosphate <=> Glycerone phosphate + D-Glyceraldehyde 3-phosphate (R01068, EC 4.1.2.13). Catalysed by fructose-bisphosphate aldolase, class I: MBOE_41620; fructose-bisphosphate aldolase, class II: fbaA (MBOE_18950).
D-Glyceraldehyde 3-phosphate <=> Glycerone phosphate (R01015, EC 5.3.1.1). Catalysed by triosephosphate isomerase (TIM): tpiA (MBOE_45510).
D-Fructose 1-phosphate <=> Glycerone phosphate + D-Glyceraldehyde (R02568, EC 4.1.2.13). Catalysed by fructose-bisphosphate aldolase, class I: MBOE_41620; fructose-bisphosphate aldolase, class II: fbaA.
D-Fructose 1-phosphate => D-Fructose 1,6-bisphosphate. ATP + D-Fructose 1-phosphate <=> ADP + D-Fructose 1,6-bisphosphate (R13203, EC 2.7.1.56). Catalysed by 1-phosphofructokinase: MBOE_12910.
D-Fructose => D-Fructose 1-phosphate. Protein N(pi)-phospho-L-histidine + D-Fructose <=> Protein histidine + D-Fructose 1-phosphate (R03232, EC 2.7.1.202). Catalysed by fructose PTS system EIIBC or EIIC component: MBOE_12900.
D-Sorbitol <=> D-Fructose. D-Sorbitol + NAD+ <=> D-Fructose + NADH + H+ (R00875, EC 1.1.1.14). Catalysed by L-iditol 2-dehydrogenase: MBOE_60410.
L-Fuculose 1-phosphate => (S)-Lactaldehyde + Glycerone phosphate. L-Fuculose 1-phosphate <=> Glycerone phosphate + (S)-Lactaldehyde (R02262, EC 4.1.2.17). Catalysed by L-fuculose-phosphate aldolase: MBOE_55050.
D-Allose 6-phosphate <=> D-Allulose 6-phosphate (R09030, EC 5.3.1.6). Catalysed by ribose 5-phosphate isomerase B: derI1 (MBOE_19510), MBOE_33340.
Mannitol => D-Mannitol 1-phosphate. Protein N(pi)-phospho-L-histidine + Mannitol <=> Protein histidine + D-Mannitol 1-phosphate (R02704, EC 2.7.1.197). Catalysed by mannitol PTS system EIICBA or EIICB component: MBOE_60420.

## Modules complete in this genome
GDP-Man biosynthesis, Fru-6P => GDP-Man (M01000)
